Organism: Arabidopsis thaliana Ler
Source: LerCyc enzyme list, placed on PMN pathways by enzyme name (computationally predicted pathway/genome database)

Steps:
1. 2 (2E,6E)-farnesyl diphosphate + NAD(P)H + H+ <=> squalene + 2 diphosphate + NAD(P)+ (EC 2.5.1.21)
   enzyme: squalene synthase, encoded by GENE-AXX17_AT4G39650, GENE-AXX17_AT4G39640
2. squalene + dioxygen + a reduced [NADPH-hemoprotein reductase] => (3S)-2,3-epoxy-2,3-dihydrosqualene + H2O + an oxidized [NADPH-hemoprotein reductase] (EC 1.14.14.17)
   enzyme: squalene,NADPH:oxygen oxidoreductase (2,3-epoxidizing), encoded by GENE-AXX17_AT5G23820, GENE-AXX17_AT5G23800, GENE-AXX17_AT5G23790, GENE-AXX17_AT5G23810, GENE-AXX17_AT2G18450, GENE-AXX17_AT4G43030, GENE-AXX17_AT2G18440, GENE-AXX17_AT1G52420

Genes (10): GENE-AXX17_AT4G39650, GENE-AXX17_AT4G39640, GENE-AXX17_AT5G23820, GENE-AXX17_AT5G23800, GENE-AXX17_AT5G23790, GENE-AXX17_AT5G23810, GENE-AXX17_AT2G18450, GENE-AXX17_AT4G43030, GENE-AXX17_AT2G18440, GENE-AXX17_AT1G52420

Pathway name: epoxysqualene biosynthesis

Identifier: PWY-5670
Pathway class: Fatty Acid and Lipid Biosynthesis; Triterpenoid Biosynthesis
Part of: plant sterol biosynthesis II; phytosterol biosynthesis (plants)
Linked pathways: (2E,6E)-farnesyl diphosphate -> trans, trans-farnesyl diphosphate biosynthesis
Evidence in the reference record: computational

Summary (from the reference record of this pathway):
squalene is a naturally occurring polyprenyl compound primarily known for its key role as an intermediate in sterol biosynthesis. The name originates from the scientific name for the shark (Squalus spp.), since shark liver oil is considered the richest source of squalene. However, squalene is abundant in many plant oils, including olive oil, palm oil, wheat-germ oil, amaranth oil, and rice bran oil. Squalene is structurally similar to β-carotene, and is produced in two steps from two molecules of (2E,6E)-farnesyl diphosphate which are joined and reduced by the enzyme squalene synthase. After its biosynthesis, squalene can be transported to other areas of the body for incorporation into tissues (in humans, about 60 percent of dietary squalene is absorbed and transported in serum to be distributed ubiquitously in different tissues, with the greatest concentration in the skin [PMID 9988781]) or it can be further metabolized by the enzyme squalene monooxygenase, generating (3S)-2,3-epoxy-2,3-dihydrosqualene. The fate of (3S)-2,3-epoxy-2,3-dihydrosqualene is different in different organisms. In animals and fungi it is substrate for lanosterol synthase, an enzyme that generates lanosterol, a main gateway for the synthesis of all other sterols in these organisms, including cholesterol (see cholesterol biosynthesis I). In plants (3S)-2,3-epoxy-2,3-dihydrosqualene is processed by cycloartenol synthase, which generates cycloartenol. This compound is then converted to many different sterol compounds (see phytosterol biosynthesis (plants)). Sterol biosynthesis by prokaryotic organisms is very rare. However, steroid precursors including lanosterol and cycloartenol were isolated from several prokaryotes, including Stigmatella aurantiaca [PMID 12519197], Nannocystis exedens, Gemmata obscuriglobus [PMID 14660793] and Methylosphaera hansonii [PMID 10802170]. In addtions, genes encoding the enzymes sqalene epoxidase and lanosterol synthase have been cloned from Methylococcus capsulatus [PMID 17928701].
